# Ubiquitin mediated proteolysis - Aphidius gifuensis
KEGG pathway agif04120
Organism: Aphidius gifuensis (Eukaryotes > Animals > Insects > Hymenoptera)
Projected from a reference pathway through KEGG orthologs, so not all of it need apply to this organism.
Class: Genetic Information Processing > Folding, sorting and degradation

Genes
Ubi-p63E (122851646): polyubiquitin-A [K08770]
122861146: polyubiquitin [K08770]
RpL40 (122852431): ubiquitin-60S ribosomal protein L40 [K02927]
122851240: ubiquitin-40S ribosomal protein S27a [K02977]
122855194: ubiquitin-40S ribosomal protein S27a-like [K02977]
122860357: ubiquitin-40S ribosomal protein S27a-like [K02977]
Uba1 (122859166): ubiquitin-like modifier-activating enzyme 1 [K03178; EC 6.2.1.45]
Aos1 (122851631): SUMO-activating enzyme subunit 1 [K10684; EC 6.2.1.45]
Uba2 (122852076): SUMO-activating enzyme subunit 2 [K10685; EC 6.2.1.45]
Uba3 (122854345): NEDD8-activating enzyme E1 catalytic subunit [K10686; EC 6.2.1.64]
Ubc6 (122853158): ubiquitin-conjugating enzyme E2-17 kDa isoform X1 [K10573; EC 2.3.2.23]
vih (122848217): ubiquitin-conjugating enzyme E2 C [K06688; EC 2.3.2.23]
eff (122848133): ubiquitin-conjugating enzyme E2-17 kDa [K06689; EC 2.3.2.23]
122849138: ubiquitin-conjugating enzyme E2-24 kDa [K20217; EC 2.3.2.23]
122849139: ubiquitin-conjugating enzyme E2-24 kDa [K20217; EC 2.3.2.23]
122861153: NEDD8-conjugating enzyme UBE2F-like isoform X1 [K10687; EC 2.3.2.34]
Ube2g1 (122861065): ubiquitin-conjugating enzyme E2 G1 [K10575; EC 2.3.2.23]
Ubc7 (122852017): ubiquitin-conjugating enzyme E2 G2 [K04555; EC 2.3.2.23]
UbcE2H (122852853): ubiquitin-conjugating enzyme E2 H [K10576; EC 2.3.2.23]
lwr (122851519): SUMO-conjugating enzyme UBC9-B isoform X1 [K10577]
122854361: ubiquitin-conjugating enzyme E2 J1-like [K10578; EC 2.3.2.23]
122852175: ubiquitin-conjugating enzyme E2 J2-like [K04554; EC 2.3.2.23]
Ubc4 (122856642): ubiquitin-conjugating enzyme E2-22 kDa isoform X1 [K04649; EC 2.3.2.23]
Ubc10 (122858787): ubiquitin-conjugating enzyme E2 L3-like [K04552; EC 2.3.2.23]
UbcE2M (122857062): NEDD8-conjugating enzyme Ubc12 [K10579; EC 2.3.2.34]
122858291: ubiquitin-conjugating enzyme E2 N [K10580; EC 2.3.2.23]
122849269: (E3-independent) E2 ubiquitin-conjugating enzyme UBE2O [K10581; EC 2.3.2.24]
122860031: ubiquitin-conjugating enzyme E2 Q2 [K10582; EC 2.3.2.23]
122849050: ubiquitin-conjugating enzyme E2 R2 [K02207; EC 2.3.2.23]
122857555: ubiquitin-conjugating enzyme E2 S [K10583; EC 2.3.2.23]
122850199: ubiquitin-conjugating enzyme E2 W isoform X1 [K10688; EC 2.3.2.23, 2.3.2.25]
Bruce (122855861): baculoviral IAP repeat-containing protein 6 isoform X1 [K10586; EC 2.3.2.23]
Ube3a (122854127): ubiquitin-protein ligase E3A-like [K10587; EC 2.3.2.26]
122848646: ubiquitin-protein ligase E3B [K10588; EC 2.3.2.26]
122852784: ubiquitin-protein ligase E3C [K10589; EC 2.3.2.26]
Smurf (122851303): E3 ubiquitin-protein ligase SMURF2 isoform X1 [K04678; EC 2.3.2.26]
Su(dx) (122852323): E3 ubiquitin-protein ligase Su(dx)-like [K05633; EC 2.3.2.26]
ctrip (122858341): E3 ubiquitin-protein ligase TRIP12 isoform X1 [K10590; EC 2.3.2.26]
Nedd4 (122851741): E3 ubiquitin-protein ligase NEDD4 isoform X1 [K10591; EC 2.3.2.26]
HUWE1 (122851142): E3 ubiquitin-protein ligase HUWE1 [K10592; EC 2.3.2.26]
hyd (122860910): E3 ubiquitin-protein ligase UBR5 [K10593; EC 2.3.2.26]
HERC2 (122850074): E3 ubiquitin-protein ligase HERC2 [K10595; EC 2.3.2.26]
Herc4 (122848528): probable E3 ubiquitin-protein ligase HERC4 isoform X1 [K10615; EC 2.3.2.26]
Ube4A (122857225): ubiquitin conjugation factor E4 A [K10596; EC 2.3.2.27]
Ube4B (122852447): ubiquitin conjugation factor E4 B [K10597; EC 2.3.2.27]
STUB1 (122850164): E3 ubiquitin-protein ligase CHIP [K09561; EC 2.3.2.27]
122857223: RING-type E3 ubiquitin-protein ligase PPIL2 [K10598; EC 5.2.1.8]
Prp19 (122848875): pre-mRNA-processing factor 19 [K10599; EC 2.3.2.27]
122847653: RING finger protein 37 [K10600; EC 2.3.2.27]
Cbl (122853386): E3 ubiquitin-protein ligase CBL-B isoform X1 [K04707; EC 2.3.2.27]
park (122848170): E3 ubiquitin-protein ligase parkin [K04556; EC 2.3.2.31]
sina (122858223): E3 ubiquitin-protein ligase SIAH1 [K04506; EC 2.3.2.27]
Traf6 (122854142): TNF receptor-associated factor 6 [K03175; EC 2.3.2.27]
122850247: E3 ubiquitin-protein ligase COP1-like [K10143; EC 2.3.2.27]
Rchy1 (122850157): RING finger and CHY zinc finger domain-containing protein 1 [K10144; EC 2.3.2.27]
Diap2 (122857990): baculoviral IAP repeat-containing protein 7-like [K16060]
122850505: baculoviral IAP repeat-containing protein 7-A-like [K04725; EC 2.3.2.27]
122850929: baculoviral IAP repeat-containing protein 7-like [K04725; EC 2.3.2.27]
122850402: baculoviral IAP repeat-containing protein 7-like [K16061]
122850487: baculoviral IAP repeat-containing protein 3-like [K16061]
122850491: death-associated inhibitor of apoptosis 1-like [K16061]
122850860: death-associated inhibitor of apoptosis 1-like [K16061]
122850885: E3 ubiquitin-protein ligase XIAP-like [K16061]
122850900: baculoviral IAP repeat-containing protein 7-A-like [K16061]
122850913: death-associated inhibitor of apoptosis 1-like [K16061]
122853825: death-associated inhibitor of apoptosis 1-like [K16061]
122856375: E3 ubiquitin-protein ligase XIAP-like [K16061]
122856416: death-associated inhibitor of apoptosis 1-like [K16061]
122857991: death-associated inhibitor of apoptosis 1-like [K16061]
122859852: death-associated inhibitor of apoptosis 1-like [K16061]
122859870: death-associated inhibitor of apoptosis 1-like [K16061]
122859903: baculoviral IAP repeat-containing protein 2-like [K16061]
122859921: baculoviral IAP repeat-containing protein 3-like [K16061]
122860107: death-associated inhibitor of apoptosis 1-like [K16061]
122860337: inhibitor of apoptosis protein-like [K16061]
Su(var)2-10 (122856985): E3 SUMO-protein ligase PIAS1 isoform X1 [K04706; EC 2.3.2.-]
sip3 (122855747): E3 ubiquitin-protein ligase synoviolin A [K10601; EC 2.3.2.27]
Fancl (122859057): E3 ubiquitin-protein ligase FANCL [K10606; EC 2.3.2.27]
122848908: E3 ubiquitin-protein ligase TRIM37-like [K10608; EC 2.3.2.27]
Roc1a (122852012): RING-box protein 1A [K03868; EC 2.3.2.32]
Cul1 (122847389): cullin-1 [K03347]
122848654: S-phase kinase-associated protein 1 [K03094]
122856200: S-phase kinase-associated protein 1-like [K03094]
SkpA (122860036): S-phase kinase-associated protein 1 [K03094]
slmb (122860937): beta-TrCP [K03362]
122847889: uncharacterized protein LOC122847889 [K03875]
Skp2 (122848867): S-phase kinase-associated protein 2 isoform X1 [K03875]
122855153: uncharacterized protein LOC122855153 [K03875]
122855394: F-box/LRR-repeat protein 2-like [K03875]
122860464: SCF E3 ubiquitin ligase complex F-box protein pof2-like [K03875]
ago (122857537): F-box/WD repeat-containing protein 7 [K10260]
122850706: uncharacterized protein LOC122850706 [K03360]
Cul2 (122849854): cullin-2 isoform X1 [K03870]
EloC (122852414): elongin-C [K03872]
EloB (122848184): elongin-B [K03873]
122853758: protein Vhl [K03871]
Cul3 (122855784): cullin-3 isoform X1 [K03869]
Keap1 (122859163): kelch-like ECH-associated protein 1B [K10456]
RhoBTB (122848953): rho-related BTB domain-containing protein 1 [K07868]
Cul4 (122854247): cullin-4A [K10609]
pic (122855040): DNA damage-binding protein 1 [K10610]
abo (122854544): DET1 homolog [K10571]
Roc2 (122860916): RING-box protein 2 [K10611]
Cul5 (122851765): cullin-5 [K10612]
morula (122852453): anaphase-promoting complex subunit 2 [K03349]
fzy (122852860): cell division cycle protein 20 homolog [K03363]
fzr (122853003): fizzy-related protein homolog [K03364]
shtd (122850075): anaphase-promoting complex subunit 1 [K03348]
Cdc27 (122860458): cell division cycle protein 27 homolog isoform X1 [K03350]
APC4 (122855097): anaphase-promoting complex subunit 4 isoform X1 [K03351]
ida (122856764): anaphase-promoting complex subunit 5-like [K03352]
Cdc16 (122855420): cell division cycle protein 16 homolog [K03353]
APC7 (122854252): anaphase-promoting complex subunit 7 [K03354]
Cdc23 (122852797): cell division cycle protein 23 homolog [K03355]
APC10 (122849135): anaphase-promoting complex subunit 10-like isoform X1 [K03357]
122861064: anaphase-promoting complex subunit 15B-like [K25228]
